One subsystem of EMBL GEMs Litorimicrobium taeanense DSM 22007, a genome-scale metabolic model of Litorimicrobium taeanense DSM 22007: 33 reactions and 33 genes.
The model file names no subsystems; reactions are grouped by the subsystem or pathway that their identifiers have in BiGG, VMH, KEGG or MetaCyc, so a group may be only a fragment of its pathway.

1. Calcium / sodium antiporter (1:1)
   Calcium [cytosol] + Sodium [periplasm] <-> Sodium [cytosol] + Calcium [periplasm]
   Genes: WP_090271011.1

2. Cadmium (+2) transport in via permease (no H+)
   Cadmium [periplasm] -> Cadmium [cytosol]
   Genes: WP_090270173.1 or WP_090270314.1

3. Chloride transport out via proton antiport (2:1) (periplasm)
   H+ [cytosol] + 2 Chloride [periplasm] -> 2 Chloride [cytosol] + H+ [periplasm]

4. Cobalt transport in via permease (no H+)
   Co2+ [periplasm] -> Co2+ [cytosol]
   Genes: WP_090270173.1 or WP_090270314.1

5. Cuprous Oxidase (Cu+1), EC 1.16.3
   4 Cu+ + 4 H+ + O2 -> 4 Cu2+ + 2 H2O  (periplasm)
   Genes: WP_037240304.1 or WP_081508715.1 or WP_090270165.1

6. Copper transport in via permease (no H+)
   Cu2+ [periplasm] -> Cu2+ [cytosol]
   Genes: WP_090270173.1 or WP_090270314.1

7. Copper (Cu+2) ABC transporter (periplasm), EC 3.6.3.4
   ATP [cytosol] + Cu2+ [cytosol] + H2O [cytosol] -> ADP [cytosol] + H+ [cytosol] + Phosphate [cytosol] + Cu2+ [periplasm]
   Genes: WP_037275428.1

8. FMNH2-dependent monooxygenase (methanesulfonate), EC 1.14.14.5
   Reduced FMN + Methanesulfonate + O2 -> Formaldehyde + FMN + H+ + H2O + Sulfite  (cytosol)

9. FMNH2-dependent monooxygenase (butanesulfonate), EC 1.14.14.5
   Butanesulfonate + Reduced FMN + O2 -> Butanal + FMN + H+ + H2O + Sulfite  (cytosol)

10. Iron (II) transport via ABC system (periplasm)
   ATP [cytosol] + H2O [cytosol] + Fe2+ [periplasm] -> ADP [cytosol] + Fe2+ [cytosol] + H+ [cytosol] + Phosphate [cytosol]
   Genes: WP_090267410.1 or WP_090270208.1

11. Iron (+2) transport in via permease (no H+)
   Fe2+ [periplasm] -> Fe2+ [cytosol]
   Genes: WP_090270173.1 or WP_090270314.1

12. Fe-enterobactin transport via ABC system (periplasm), EC 3.6.3.34
   ATP [cytosol] + H2O [cytosol] + Fe-enterobactin [periplasm] -> ADP [cytosol] + Fe-enterobactin [cytosol] + H+ [cytosol] + Phosphate [cytosol]

13. Fe-enterobactin reduction (Fe(III)-unloading)
   FADH2 + 2 Fe-enterobactin -> 2 Enterochelin + FAD + 2 Fe2+ + 2 H+  (cytosol)

14. Enterochelin transport (secretion periplasm)
   Enterochelin [periplasm] + H+ [periplasm] -> H+ [cytosol] + Enterochelin [extracellular space]
   Genes: WP_090269740.1

15. Ferroxidase, EC 1.16.3.1
   4 Fe2+ + 4 H+ + O2 -> 4 Fe3+ + 2 H2O  (periplasm)
   Genes: WP_037240304.1 or WP_081508715.1 or WP_090270165.1

16. Iron (III) transport via ABC system (periplasm to cytoplasm), EC 3.6.3.30
   ATP [cytosol] + H2O [cytosol] + Fe3+ [periplasm] -> ADP [cytosol] + Fe3+ [cytosol] + H+ [cytosol] + Phosphate [cytosol]
   Genes: WP_090267078.1 and WP_090269134.1 and WP_090271231.1

17. Magnesium (Mg+2) ABC transporter (ubtake, periplasm), EC 3.6.3.2
   ATP [cytosol] + H2O [cytosol] + Magnesium [periplasm] -> ADP [cytosol] + H+ [cytosol] + Magnesium [cytosol] + Phosphate [cytosol]
   Genes: WP_090269965.1 or WP_090270567.1

18. Manganese transport in via permease (no H+)
   Mn2+ [periplasm] -> Mn2+ [cytosol]
   Genes: WP_090270173.1 or WP_090270314.1

19. Molybdate transport via ABC system (periplasm), EC 3.6.3.29
   ATP [cytosol] + H2O [cytosol] + Molybdate [periplasm] -> ADP [cytosol] + H+ [cytosol] + Molybdate [cytosol] + Phosphate [cytosol]
   Genes: WP_090267969.1 and WP_090267970.1 and WP_090267972.1

20. Sodium proton antiporter (H:NA is 2) (periplasm)
   Sodium [cytosol] + 2 H+ [periplasm] -> 2 H+ [cytosol] + Sodium [periplasm]
   Genes: WP_090269198.1 or WP_090269524.1

21. Sodium transport out via proton antiport (cytoplasm to periplasm)
   Sodium [cytosol] + H+ [periplasm] -> H+ [cytosol] + Sodium [periplasm]
   Genes: WP_090266625.1 or WP_090267049.1 or WP_090267383.1 or WP_090269515.1

22. Ammonia reversible transport (periplasm)
   Ammonium [periplasm] <-> Ammonium [cytosol]
   Genes: WP_090267453.1 (can also be spontaneous)

23. Nitrate transport in via nitrite antiport (periplasm)
   Nitrite [cytosol] + Nitrate [periplasm] -> Nitrate [cytosol] + Nitrite [periplasm]
   Genes: WP_090271174.1

24. O2 transport via diffusion (periplasm)
   O2 [periplasm] <-> O2 [cytosol]
   Genes: none (spontaneous)

25. Salmochelin S4 Fe III transport via ABC system periplasm
   ATP [cytosol] + H2O [cytosol] + Salmochelin-S4-Fe-III [periplasm] -> ADP [cytosol] + H+ [cytosol] + Phosphate [cytosol] + Salmochelin-S4-Fe-III [cytosol]

26. Salmochelin S4 Fe III reduction Fe III unloading
   FADH2 + 2 Salmochelin-S4-Fe-III -> FAD + 2 Fe2+ + 2 H+ + 2 Salmochelin-S4  (cytosol)

27. Salmochelin S4 transport secretion periplasm
   H+ [periplasm] + Salmochelin-S4 [periplasm] -> H+ [cytosol] + Salmochelin-S4 [extracellular space]

28. Sulfate transport in via proton symport (periplasm to cytoplasm)
   H+ [periplasm] + Sulfate [periplasm] -> H+ [cytosol] + Sulfate [cytosol]
   Genes: WP_090269145.1

29. Sulfate transport via ABC system (periplasm), EC 3.6.3.25
   ATP [cytosol] + H2O [cytosol] + Sulfate [periplasm] -> ADP [cytosol] + H+ [cytosol] + Phosphate [cytosol] + Sulfate [cytosol]
   Genes: WP_090267969.1 and WP_090267970.1 and WP_090267972.1

30. Zinc transport in via permease (no H+)
   Zinc [periplasm] -> Zinc [cytosol]
   Genes: WP_090270173.1 or WP_090270314.1

31. Zinc (Zn+2) transport via ABC system (periplasm), EC 3.6.3.5
   ATP [cytosol] + H2O [cytosol] + Zinc [periplasm] -> ADP [cytosol] + H+ [cytosol] + Phosphate [cytosol] + Zinc [cytosol]
   Genes: WP_090269138.1 and WP_090269139.1 and WP_090269141.1

32. Potassium transport in via proton symport (periplasm)
   H+ [periplasm] + Potassium [periplasm] -> H+ [cytosol] + Potassium [cytosol]
   Genes: WP_090267420.1 or (WP_090267420.1 and WP_090269625.1)

33. Potassium transport out via proton antiport (periplasm)
   Potassium [cytosol] + H+ [periplasm] -> H+ [cytosol] + Potassium [periplasm]
   Genes: WP_090267383.1 or WP_090269515.1 or WP_090271212.1

Genes: WP_090271011.1, WP_090270173.1, WP_090270314.1, WP_037240304.1, WP_081508715.1, WP_090270165.1, WP_037275428.1, WP_090267410.1, WP_090270208.1, WP_090267078.1, WP_090269134.1, WP_090271231.1, WP_090269740.1, WP_090267420.1, WP_090269625.1, WP_090267383.1, WP_090269515.1, WP_090271212.1, WP_090269965.1, WP_090270567.1, WP_090267969.1, WP_090267970.1, WP_090267972.1, WP_090269198.1, WP_090269524.1, WP_090266625.1, WP_090267049.1, WP_090267453.1, WP_090271174.1, WP_090269145.1, WP_090269138.1, WP_090269139.1, WP_090269141.1

Subsystem: Inorganic Ion Transport and Metabolism